A KEGG organism pathway
Organism: Corynebacterium striatum (Prokaryotes > Bacteria > Actinomycetota > Corynebacterium)
Projected from a reference pathway through KEGG orthologs, so not all of it need apply to this organism.

## Reactions
* L-Glutamate => L-Glutamyl 5-phosphate. ATP + L-Glutamate <=> ADP + L-Glutamyl 5-phosphate (R00239, EC 2.7.2.11). Catalysed by glutamate 5-kinase: CBE89_04050.
* L-Glutamyl 5-phosphate => L-Glutamate 5-semialdehyde. L-Glutamate 5-semialdehyde + Orthophosphate + NADP+ <=> L-Glutamyl 5-phosphate + NADPH + H+ (R03313, EC 1.2.1.41). Catalysed by glutamate-5-semialdehyde dehydrogenase: CBE89_04080.

This pathway is Carbapenem biosynthesis - Corynebacterium striatum.
KEGG pathway cstr00332
Class: Metabolism > Biosynthesis of other secondary metabolites

Carbapenems are broad-spectrum beta-lactam antibiotics, which are often considered as the antibiotics of last resort. A naturally occurring carbapenem, thienamycin, was first discovered in Streptomyces cattleya. This diagram shows how a simple carbapenem, carbapenem-3-carboxylate, is synthesized from malonyl-CoA and pyrroline-5-carboxylate. For structurally complex carbapenems, such as thienamycin, olivanic acid, epi-thienamycin and carbapenems of the OA-6129 group, uncertainty remains about the mechanism and timing for the inversion of the C-5 carbapenam bridgehead, the desaturation of the C-2/C-3 bond and the attachment of the C-2 and C-6 side chains.
